Secondary metabolism > phenolics > flavonoid biosynthesis > aurones
Glycine max, MapMan bin assignment (PLAZA 5.0)

Identifier: 9.2.2.8
Parent bin: Secondary metabolism > phenolics > flavonoid biosynthesis
Child terms with annotated genes: Secondary metabolism > phenolics > flavonoid biosynthesis > aurones > aureusidin synthase (17)

Secondary metabolism > phenolics > flavonoid biosynthesis > aurones > aureusidin synthase (17):
- Glyma.07G193451
- Glyma.13G183000
- Glyma.13G183200
- Glyma.13G242400
- LOC100037473 (polyphenol oxidase A1, chloroplastic)
- LOC100037474 (aureusidin synthase)
- LOC100785410 (polyphenol oxidase I, chloroplastic)
- LOC100789730 (polyphenol oxidase A1, chloroplastic)
- LOC100792012 (polyphenol oxidase, chloroplastic)
- LOC100801048 (polyphenol oxidase, chloroplastic)
- LOC100801369 (polyphenol oxidase A1, chloroplastic)
- LOC100801754 (polyphenol oxidase I, chloroplastic)
- LOC100802289 (polyphenol oxidase A1, chloroplastic)
- LOC100802763 (polyphenol oxidase, chloroplastic)
- LOC100803171 (polyphenol oxidase A1, chloroplastic)
- LOC100803874 (polyphenol oxidase II, chloroplastic)
- LOC106799477 (polyphenol oxidase A1, chloroplastic)
